MapMan bin: Protein homeostasis > ubiquitin-proteasome system > N-degron pathways > Arg/N-degron pathway
Species: Magnolia biondii
Database: MapMan bin assignment (PLAZA 5.0)
Identifier: 19.2.1.2
Parent bin: Protein homeostasis > ubiquitin-proteasome system > N-degron pathways
Child terms with annotated genes: Protein homeostasis > ubiquitin-proteasome system > N-degron pathways > Arg/N-degron pathway > N-terminal modification (12); Protein homeostasis > ubiquitin-proteasome system > N-degron pathways > Arg/N-degron pathway > Arg/N-recognin activities (3)

Protein homeostasis > ubiquitin-proteasome system > N-degron pathways > Arg/N-degron pathway > N-terminal modification (12):
MBI14_g44938_MAGBIO, MBI05_g34496_MAGBIO, MBI14_g38784_MAGBIO, MBI11_g23649_MAGBIO, MBI07_g09565_MAGBIO, MBI14_g23870_MAGBIO, MBI17_g01631_MAGBIO, MBI01_g12900_MAGBIO, MBI14_g41635_MAGBIO, MBI04_g33895_MAGBIO, MBI02_g33234_MAGBIO, MBI14_g33802_MAGBIO

Protein homeostasis > ubiquitin-proteasome system > N-degron pathways > Arg/N-degron pathway > Arg/N-recognin activities (3):
MBI10_g18941_MAGBIO, MBI14_g36919_MAGBIO, MBI14_g20100_MAGBIO
